Organism: Homo sapiens
Evidence: text mining, prediction, high-throughput screens or automatic expansion of pathway diagrams; not curated as such by hand

Text-mined or predicted regulation:
MYC (Myc proto-oncogene protein) induces transcription of [this gene product] [TFactS, DoRothEA confidence D; PMID 11983916]
Transcription factors without a cited paper, each regulates transcription of [this gene product]: CTCF [ENCODE-proximal, PAZAR, DoRothEA confidence D]; E2F4 [ARACNe-GTEx, PAZAR, DoRothEA confidence D]; EGR1, ESR1, ETS1, FOXA1, HNF4A, MITF [PAZAR, DoRothEA confidence D]; SNAPC4 [ReMap, DoRothEA confidence D]

Target: EI24
Identifier: O14681
Protein name: Etoposide-induced protein 2.4 homolog